One subsystem of EMBL GEMs Pseudorhodobacter ferrugineus DSM 5888, a genome-scale metabolic model of Pseudorhodobacter ferrugineus DSM 5888: 6 reactions and 4 genes.
The model file names no subsystems; reactions are grouped by the subsystem or pathway that their identifiers have in BiGG, VMH, KEGG or MetaCyc, so a group may be only a fragment of its pathway.

reaction | equation | compartment | EC | gene rule | PMID
Acyl Carrier Protein Synthase | Coenzyme A + H2O -> 2 H+ + Pantetheine 4'-phosphate + Adenosine 3',5'-bisphosphate | cytosol | 3.6.1.- | WP_022703688.1 | -
Oxygen Independent coproporphyrinogen-III oxidase | 2 S-Adenosyl-L-methionine + Coproporphyrinogen III + 2 Nicotinamide adenine dinucleotide phosphate - reduced + 2 Ferredoxin (oxidized form 4:2) -> 2 CO2 + 2 5'-Deoxyadenosine + 2 H+ + 2 L-Methionine + 2 Nicotinamide adenine dinucleotide phosphate + Protoporphyrinogen IX + 2 Ferredoxin (reduced form 4:2) | cytosol | - | WP_022703707.1 | -
Hydroxymethylpyrimidine kinase (CTP) | 4-Amino-5-hydroxymethyl-2-methylpyrimidine + CTP -> 4-Amino-2-methyl-5-phosphomethylpyrimidine + CDP + H+ | cytosol | - | WP_022704066.1 | -
Hydroxymethylpyrimidine kinase (UTP) | 4-Amino-5-hydroxymethyl-2-methylpyrimidine + UTP -> 4-Amino-2-methyl-5-phosphomethylpyrimidine + H+ + UDP | cytosol | - | WP_022704066.1 | -
Hydroxymethylpyrimidine kinase (GTP) | 4-Amino-5-hydroxymethyl-2-methylpyrimidine + GTP -> 4-Amino-2-methyl-5-phosphomethylpyrimidine + GDP + H+ | cytosol | - | WP_022704066.1 | -
Phosphopantothenate-cysteine ligase | D-4'-Phosphopantothenate + CTP + L-Cysteine -> N-((R)-4-Phosphopantothenoyl)-L-cysteine + CDP + H+ + Phosphate | cytosol | 6.3.2.5 | WP_022703966.1 | -

Subsystem: Vitamins and Cofactor Biosynthesis